# Fatty acid biosynthesis - Asticcacaulis sp. ZE23SCel15
KEGG pathway asti00061
Organism: Asticcacaulis sp. ZE23SCel15 (Prokaryotes > Bacteria > Alphaproteobacteria > Asticcacaulis)
Projected from a reference pathway through KEGG orthologs, so not all of it need apply to this organism.
Class: Metabolism > Lipid metabolism

[Fatty acid biosynthesis, elongation (module M00083, complete in this genome)]
1. Acetyl-[acyl-carrier protein] + Malonyl-[acyl-carrier protein] => Acetoacetyl-[acp]. Acetyl-[acyl-carrier protein] + Malonyl-[acyl-carrier protein] <=> Acetoacetyl-[acp] + CO2 + Acyl-carrier protein (R04355, EC 2.3.1.179, 2.3.1.41). Catalysed by 3-oxoacyl-[acyl-carrier-protein] synthase I: fabB (Q1W73_02155); 3-oxoacyl-[acyl-carrier-protein] synthase II: fabF (Q1W73_11790).
2. Acetoacetyl-[acp] <=> (3R)-3-Hydroxybutanoyl-[acyl-carrier protein]. (3R)-3-Hydroxybutanoyl-[acyl-carrier protein] + NADP+ <=> Acetoacetyl-[acp] + NADPH + H+ (R04533, EC 1.1.1.100). Catalysed by 3-oxoacyl-[acyl-carrier protein] reductase: Q1W73_04960, Q1W73_10320, fabG (Q1W73_11780).
3. (3R)-3-Hydroxybutanoyl-[acyl-carrier protein] <=> But-2-enoyl-[acyl-carrier protein]. (3R)-3-Hydroxybutanoyl-[acyl-carrier protein] <=> But-2-enoyl-[acyl-carrier protein] + H2O (R04428, EC 4.2.1.59). Catalysed by 3-hydroxyacyl-[acyl-carrier protein] dehydratase / trans-2-decenoyl-[acyl-carrier protein] isomerase: fabA (Q1W73_02160); 3-hydroxyacyl-[acyl-carrier-protein] dehydratase: fabZ (Q1W73_14010).
4. But-2-enoyl-[acyl-carrier protein] <=> Butyryl-[acp]. Butyryl-[acp] + NAD+ <=> But-2-enoyl-[acyl-carrier protein] + NADH + H+ (R04429, EC 1.3.1.9). Catalysed by enoyl-[acyl-carrier protein] reductase I: Q1W73_02145. Alternatively: Butyryl-[acp] + NADP+ <=> But-2-enoyl-[acyl-carrier protein] + NADPH + H+ (R04430, EC 1.3.1.10). Catalysed by enoyl-[acyl-carrier protein] reductase I: Q1W73_02145.
5. Butyryl-[acp] + Malonyl-[acyl-carrier protein] => 3-Oxohexanoyl-[acp]. Butyryl-[acp] + Malonyl-[acyl-carrier protein] <=> 3-Oxohexanoyl-[acp] + CO2 + Acyl-carrier protein (R04952, EC 2.3.1.179, 2.3.1.41). Catalysed by 3-oxoacyl-[acyl-carrier-protein] synthase I: fabB; 3-oxoacyl-[acyl-carrier-protein] synthase II: fabF.
6. 3-Oxohexanoyl-[acp] <=> (3R)-3-Hydroxyhexanoyl-[acyl-carrier protein]. (3R)-3-Hydroxyhexanoyl-[acyl-carrier protein] + NADP+ <=> 3-Oxohexanoyl-[acp] + NADPH + H+ (R04953, EC 1.1.1.100). Catalysed by 3-oxoacyl-[acyl-carrier protein] reductase: Q1W73_04960, Q1W73_10320, fabG.
7. (3R)-3-Hydroxyhexanoyl-[acyl-carrier protein] <=> trans-Hex-2-enoyl-[acp]. (3R)-3-Hydroxyhexanoyl-[acyl-carrier protein] <=> trans-Hex-2-enoyl-[acp] + H2O (R04954, EC 4.2.1.59). Catalysed by 3-hydroxyacyl-[acyl-carrier protein] dehydratase / trans-2-decenoyl-[acyl-carrier protein] isomerase: fabA; 3-hydroxyacyl-[acyl-carrier-protein] dehydratase: fabZ.
8. trans-Hex-2-enoyl-[acp] <=> Hexanoyl-[acp]. Hexanoyl-[acp] + NAD+ <=> trans-Hex-2-enoyl-[acp] + NADH + H+ (R04955, EC 1.3.1.9). Catalysed by enoyl-[acyl-carrier protein] reductase I: Q1W73_02145. Alternatively: Hexanoyl-[acp] + NADP+ <=> trans-Hex-2-enoyl-[acp] + NADPH + H+ (R04956, EC 1.3.1.10). Catalysed by enoyl-[acyl-carrier protein] reductase I: Q1W73_02145.
9. Hexanoyl-[acp] + Malonyl-[acyl-carrier protein] => 3-Oxooctanoyl-[acp]. Hexanoyl-[acp] + Malonyl-[acyl-carrier protein] <=> 3-Oxooctanoyl-[acp] + CO2 + Acyl-carrier protein (R04957, EC 2.3.1.179, 2.3.1.41). Catalysed by 3-oxoacyl-[acyl-carrier-protein] synthase I: fabB; 3-oxoacyl-[acyl-carrier-protein] synthase II: fabF.
10. 3-Oxooctanoyl-[acp] <=> (3R)-3-Hydroxyoctanoyl-[acyl-carrier protein]. (3R)-3-Hydroxyoctanoyl-[acyl-carrier protein] + NADP+ <=> 3-Oxooctanoyl-[acp] + NADPH + H+ (R04536, EC 1.1.1.100). Catalysed by 3-oxoacyl-[acyl-carrier protein] reductase: Q1W73_04960, Q1W73_10320, fabG.
11. (3R)-3-Hydroxyoctanoyl-[acyl-carrier protein] <=> trans-Oct-2-enoyl-[acp]. (3R)-3-Hydroxyoctanoyl-[acyl-carrier protein] <=> trans-Oct-2-enoyl-[acp] + H2O (R04537, EC 4.2.1.59). Catalysed by 3-hydroxyacyl-[acyl-carrier protein] dehydratase / trans-2-decenoyl-[acyl-carrier protein] isomerase: fabA; 3-hydroxyacyl-[acyl-carrier-protein] dehydratase: fabZ.
12. trans-Oct-2-enoyl-[acp] <=> Octanoyl-[acp]. Octanoyl-[acp] + NAD+ <=> trans-Oct-2-enoyl-[acp] + NADH + H+ (R04958, EC 1.3.1.9). Catalysed by enoyl-[acyl-carrier protein] reductase I: Q1W73_02145. Alternatively: Octanoyl-[acp] + NADP+ <=> trans-Oct-2-enoyl-[acp] + NADPH + H+ (R04959, EC 1.3.1.10). Catalysed by enoyl-[acyl-carrier protein] reductase I: Q1W73_02145.
13. Octanoyl-[acp] + Malonyl-[acyl-carrier protein] => 3-Oxodecanoyl-[acp]. Octanoyl-[acp] + Malonyl-[acyl-carrier protein] <=> 3-Oxodecanoyl-[acp] + CO2 + Acyl-carrier protein (R04960, EC 2.3.1.179, 2.3.1.41). Catalysed by 3-oxoacyl-[acyl-carrier-protein] synthase I: fabB; 3-oxoacyl-[acyl-carrier-protein] synthase II: fabF.
14. 3-Oxodecanoyl-[acp] <=> (3R)-3-Hydroxydecanoyl-[acyl-carrier protein]. (3R)-3-Hydroxydecanoyl-[acyl-carrier protein] + NADP+ <=> 3-Oxodecanoyl-[acp] + NADPH (R04534, EC 1.1.1.100). Catalysed by 3-oxoacyl-[acyl-carrier protein] reductase: Q1W73_04960, Q1W73_10320, fabG.
15. (3R)-3-Hydroxydecanoyl-[acyl-carrier protein] <=> trans-Dec-2-enoyl-[acp]. (3R)-3-Hydroxydecanoyl-[acyl-carrier protein] <=> trans-Dec-2-enoyl-[acp] + H2O (R04535, EC 4.2.1.59). Catalysed by 3-hydroxyacyl-[acyl-carrier protein] dehydratase / trans-2-decenoyl-[acyl-carrier protein] isomerase: fabA; 3-hydroxyacyl-[acyl-carrier-protein] dehydratase: fabZ.
16. trans-Dec-2-enoyl-[acp] <=> Decanoyl-[acp]. Decanoyl-[acp] + NAD+ <=> trans-Dec-2-enoyl-[acp] + NADH + H+ (R04961, EC 1.3.1.9). Catalysed by enoyl-[acyl-carrier protein] reductase I: Q1W73_02145. Alternatively: Decanoyl-[acp] + NADP+ <=> trans-Dec-2-enoyl-[acp] + NADPH + H+ (R04962, EC 1.3.1.10). Catalysed by enoyl-[acyl-carrier protein] reductase I: Q1W73_02145.
17. Decanoyl-[acp] + Malonyl-[acyl-carrier protein] => 3-Oxododecanoyl-[acp]. Decanoyl-[acp] + Malonyl-[acyl-carrier protein] <=> 3-Oxododecanoyl-[acp] + CO2 + Acyl-carrier protein (R04963, EC 2.3.1.179, 2.3.1.41). Catalysed by 3-oxoacyl-[acyl-carrier-protein] synthase I: fabB; 3-oxoacyl-[acyl-carrier-protein] synthase II: fabF.
18. 3-Oxododecanoyl-[acp] <=> (3R)-3-Hydroxydodecanoyl-[acyl-carrier protein]. (3R)-3-Hydroxydodecanoyl-[acyl-carrier protein] + NADP+ <=> 3-Oxododecanoyl-[acp] + NADPH + H+ (R04964, EC 1.1.1.100). Catalysed by 3-oxoacyl-[acyl-carrier protein] reductase: Q1W73_04960, Q1W73_10320, fabG.
19. (3R)-3-Hydroxydodecanoyl-[acyl-carrier protein] <=> trans-Dodec-2-enoyl-[acp]. (3R)-3-Hydroxydodecanoyl-[acyl-carrier protein] <=> trans-Dodec-2-enoyl-[acp] + H2O (R04965, EC 4.2.1.59). Catalysed by 3-hydroxyacyl-[acyl-carrier protein] dehydratase / trans-2-decenoyl-[acyl-carrier protein] isomerase: fabA; 3-hydroxyacyl-[acyl-carrier-protein] dehydratase: fabZ.
20. trans-Dodec-2-enoyl-[acp] <=> Dodecanoyl-[acyl-carrier protein]. Dodecanoyl-[acyl-carrier protein] + NAD+ <=> trans-Dodec-2-enoyl-[acp] + NADH + H+ (R04724, EC 1.3.1.9). Catalysed by enoyl-[acyl-carrier protein] reductase I: Q1W73_02145. Alternatively: Dodecanoyl-[acyl-carrier protein] + NADP+ <=> trans-Dodec-2-enoyl-[acp] + NADPH + H+ (R04725, EC 1.3.1.10). Catalysed by enoyl-[acyl-carrier protein] reductase I: Q1W73_02145.
21. Dodecanoyl-[acyl-carrier protein] + Malonyl-[acyl-carrier protein] => 3-Oxotetradecanoyl-[acp]. Dodecanoyl-[acyl-carrier protein] + Malonyl-[acyl-carrier protein] <=> 3-Oxotetradecanoyl-[acp] + CO2 + Acyl-carrier protein (R04726, EC 2.3.1.179, 2.3.1.41). Catalysed by 3-oxoacyl-[acyl-carrier-protein] synthase I: fabB; 3-oxoacyl-[acyl-carrier-protein] synthase II: fabF.
22. 3-Oxotetradecanoyl-[acp] <=> (3R)-3-Hydroxytetradecanoyl-[acyl-carrier protein]. (3R)-3-Hydroxytetradecanoyl-[acyl-carrier protein] + NADP+ <=> 3-Oxotetradecanoyl-[acp] + NADPH + H+ (R04566, EC 1.1.1.100). Catalysed by 3-oxoacyl-[acyl-carrier protein] reductase: Q1W73_04960, Q1W73_10320, fabG.
23. (3R)-3-Hydroxytetradecanoyl-[acyl-carrier protein] <=> trans-Tetradec-2-enoyl-[acp]. (3R)-3-Hydroxytetradecanoyl-[acyl-carrier protein] <=> trans-Tetradec-2-enoyl-[acp] + H2O (R04568, EC 4.2.1.59). Catalysed by 3-hydroxyacyl-[acyl-carrier protein] dehydratase / trans-2-decenoyl-[acyl-carrier protein] isomerase: fabA; 3-hydroxyacyl-[acyl-carrier-protein] dehydratase: fabZ.
24. trans-Tetradec-2-enoyl-[acp] <=> Tetradecanoyl-[acp]. Tetradecanoyl-[acp] + NAD+ <=> trans-Tetradec-2-enoyl-[acp] + NADH + H+ (R04966, EC 1.3.1.9). Catalysed by enoyl-[acyl-carrier protein] reductase I: Q1W73_02145. Alternatively: Tetradecanoyl-[acp] + NADP+ <=> trans-Tetradec-2-enoyl-[acp] + NADPH + H+ (R04967, EC 1.3.1.10). Catalysed by enoyl-[acyl-carrier protein] reductase I: Q1W73_02145.
25. Tetradecanoyl-[acp] + Malonyl-[acyl-carrier protein] => 3-Oxohexadecanoyl-[acp]. Tetradecanoyl-[acp] + Malonyl-[acyl-carrier protein] <=> 3-Oxohexadecanoyl-[acp] + CO2 + Acyl-carrier protein (R04968, EC 2.3.1.179, 2.3.1.41). Catalysed by 3-oxoacyl-[acyl-carrier-protein] synthase I: fabB; 3-oxoacyl-[acyl-carrier-protein] synthase II: fabF.
26. 3-Oxohexadecanoyl-[acp] <=> (3R)-3-Hydroxypalmitoyl-[acyl-carrier protein]. (3R)-3-Hydroxypalmitoyl-[acyl-carrier protein] + NADP+ <=> 3-Oxohexadecanoyl-[acp] + NADPH + H+ (R04543, EC 1.1.1.100). Catalysed by 3-oxoacyl-[acyl-carrier protein] reductase: Q1W73_04960, Q1W73_10320, fabG.
27. (3R)-3-Hydroxypalmitoyl-[acyl-carrier protein] <=> trans-Hexadec-2-enoyl-[acp]. (3R)-3-Hydroxypalmitoyl-[acyl-carrier protein] <=> trans-Hexadec-2-enoyl-[acp] + H2O (R04544, EC 4.2.1.59). Catalysed by 3-hydroxyacyl-[acyl-carrier protein] dehydratase / trans-2-decenoyl-[acyl-carrier protein] isomerase: fabA; 3-hydroxyacyl-[acyl-carrier-protein] dehydratase: fabZ.
28. trans-Hexadec-2-enoyl-[acp] <=> Hexadecanoyl-[acp]. Hexadecanoyl-[acp] + NAD+ <=> trans-Hexadec-2-enoyl-[acp] + NADH + H+ (R04969, EC 1.3.1.9). Catalysed by enoyl-[acyl-carrier protein] reductase I: Q1W73_02145. Alternatively: Hexadecanoyl-[acp] + NADP+ <=> trans-Hexadec-2-enoyl-[acp] + NADPH + H+ (R04970, EC 1.3.1.10). Catalysed by enoyl-[acyl-carrier protein] reductase I: Q1W73_02145.

[Fatty acid biosynthesis, initiation (module M00082, complete in this genome)]
1. Acetyl-CoA <=> Malonyl-CoA. ATP + Acetyl-CoA + HCO3- <=> ADP + Orthophosphate + Malonyl-CoA (R00742, EC 6.4.1.2). Catalysed by acetyl-CoA carboxylase, biotin carboxylase subunit: accC (Q1W73_11940); acetyl-CoA carboxylase carboxyl transferase subunit alpha: Q1W73_10915; acetyl-CoA carboxylase carboxyl transferase subunit beta: Q1W73_04345; acetyl-CoA carboxylase biotin carboxyl carrier protein: accB (Q1W73_11945).
2. Malonyl-CoA => Malonyl-[acyl-carrier protein]. Malonyl-CoA + Acyl-carrier protein <=> CoA + Malonyl-[acyl-carrier protein] (R01626, EC 2.3.1.39). Catalysed by [acyl-carrier-protein] S-malonyltransferase: fabD (Q1W73_11775).
3. From the substrate of step 1: Acetyl-CoA => Acetyl-[acyl-carrier protein]. Reaction R01624. No gene is listed for this step.
4. Acetyl-[acyl-carrier protein] + Malonyl-[acyl-carrier protein] => Acetoacetyl-[acp]. Reaction R04355 (fabB, fabF), as in step 1 of module M00083.
* Alternative to steps 3-4: Acetyl-CoA + Malonyl-[acyl-carrier protein] => Acetoacetyl-[acp]. Acetyl-CoA + Malonyl-[acyl-carrier protein] <=> Acetoacetyl-[acp] + CoA + CO2 (R10707, EC 2.3.1.180). Catalysed by 3-oxoacyl-[acyl-carrier-protein] synthase III: Q1W73_01025, Q1W73_03855, Q1W73_03875, Q1W73_12555.

[Further reactions]
* Acyl-[acyl-carrier protein] + Malonyl-[acyl-carrier protein] => 3-Oxoacyl-[acyl-carrier protein]. Acyl-[acyl-carrier protein] + Malonyl-[acyl-carrier protein] <=> 3-Oxoacyl-[acyl-carrier protein] + CO2 + Acyl-carrier protein (R02768, EC 2.3.1.179, 2.3.1.41). Catalysed by 3-oxoacyl-[acyl-carrier-protein] synthase I: fabB; 3-oxoacyl-[acyl-carrier-protein] synthase II: fabF.
* 3-Oxoacyl-[acyl-carrier protein] <=> (3R)-3-Hydroxyacyl-[acyl-carrier protein]. (3R)-3-Hydroxyacyl-[acyl-carrier protein] + NADP+ <=> 3-Oxoacyl-[acyl-carrier protein] + NADPH + H+ (R02767, EC 1.1.1.100). Catalysed by 3-oxoacyl-[acyl-carrier protein] reductase: Q1W73_04960, Q1W73_10320, fabG.
* (3R)-3-Hydroxyacyl-[acyl-carrier protein] <=> trans-2,3-Dehydroacyl-[acyl-carrier protein]. (3R)-3-Hydroxyacyl-[acyl-carrier protein] <=> trans-2,3-Dehydroacyl-[acyl-carrier protein] + H2O (R10208, EC 4.2.1.59). Catalysed by 3-hydroxyacyl-[acyl-carrier protein] dehydratase / trans-2-decenoyl-[acyl-carrier protein] isomerase: fabA; 3-hydroxyacyl-[acyl-carrier-protein] dehydratase: fabZ.
* trans-2,3-Dehydroacyl-[acyl-carrier protein] <=> Acyl-[acyl-carrier protein]. Acyl-[acyl-carrier protein] + NAD+ <=> trans-2,3-Dehydroacyl-[acyl-carrier protein] + NADH + H+ (R01403, EC 1.3.1.9). Catalysed by enoyl-[acyl-carrier protein] reductase I: Q1W73_02145.
* trans-2,3-Dehydroacyl-[acyl-carrier protein] <=> Acyl-[acyl-carrier protein]. Acyl-[acyl-carrier protein] + NADP+ <=> trans-2,3-Dehydroacyl-[acyl-carrier protein] + NADPH + H+ (R01404, EC 1.3.1.10). Catalysed by enoyl-[acyl-carrier protein] reductase I: Q1W73_02145.
* Hexadecanoyl-[acp] + Malonyl-[acyl-carrier protein] => 3-Oxostearoyl-[acp]. Hexadecanoyl-[acp] + Malonyl-[acyl-carrier protein] <=> 3-Oxostearoyl-[acp] + Acyl-carrier protein + CO2 (R07762, EC 2.3.1.179, 2.3.1.41). Catalysed by 3-oxoacyl-[acyl-carrier-protein] synthase I: fabB; 3-oxoacyl-[acyl-carrier-protein] synthase II: fabF.
* 3-Oxostearoyl-[acp] <=> (3R)-3-Hydroxyoctadecanoyl-[acyl-carrier protein]. 3-Oxostearoyl-[acp] + NADPH + H+ <=> (3R)-3-Hydroxyoctadecanoyl-[acyl-carrier protein] + NADP+ (R07763, EC 1.1.1.100). Catalysed by 3-oxoacyl-[acyl-carrier protein] reductase: Q1W73_04960, Q1W73_10320, fabG.
* (3R)-3-Hydroxyoctadecanoyl-[acyl-carrier protein] <=> (2E)-Octadecenoyl-[acp]. (3R)-3-Hydroxyoctadecanoyl-[acyl-carrier protein] <=> (2E)-Octadecenoyl-[acp] + H2O (R07764, EC 2.3.1.-, 4.2.1.-). Catalysed by 3-hydroxyacyl-[acyl-carrier-protein] dehydratase: fabZ.
* (2E)-Octadecenoyl-[acp] <=> Octadecanoyl-[acyl-carrier protein]. (2E)-Octadecenoyl-[acp] + NADH + H+ <=> Octadecanoyl-[acyl-carrier protein] + NAD+ (R07765, EC 1.3.1.9). Catalysed by enoyl-[acyl-carrier protein] reductase I: Q1W73_02145.
* trans-Dec-2-enoyl-[acp] <=> cis-Dec-3-enoyl-[acp] (R07639, EC 5.3.3.14). Catalysed by 3-hydroxyacyl-[acyl-carrier protein] dehydratase / trans-2-decenoyl-[acyl-carrier protein] isomerase: fabA.

[Other genes on the map]
* Q1W73_03880: acyl carrier protein [K02078]
* Q1W73_11785: acyl carrier protein [K02078]

[Modules complete in this genome]
* Fatty acid biosynthesis, initiation (M00082)
* Fatty acid biosynthesis, elongation (M00083)
